Pathway: Fructose and mannose metabolism - Phyllobacterium sp. 628
KEGG pathway phyl00051
Organism: Phyllobacterium sp. 628 (Prokaryotes > Bacteria > Alphaproteobacteria > Phyllobacterium)
The steps and any description are KEGG's general ones. This genome's genes are matched to them by orthology.
Class: Metabolism > Carbohydrate metabolism

[Reactions]
- D-Mannose 6-phosphate <=> D-Mannose 1-phosphate (R01818, EC 5.4.2.8). Catalysed by phosphomannomutase: HB779_09075.
- D-Fructose => D-Fructose 6-phosphate. ATP + D-Fructose <=> ADP + D-Fructose 6-phosphate (R00760, EC 2.7.1.4). Catalysed by fructokinase: HB779_23800.
- D-Fructose 6-phosphate => D-Fructose 1,6-bisphosphate. ATP + D-Fructose 6-phosphate <=> ADP + D-Fructose 1,6-bisphosphate (R00756, EC 2.7.1.11). Catalysed by ATP-dependent phosphofructokinase / diphosphate-dependent phosphofructokinase: HB779_24705.
- D-Fructose 1,6-bisphosphate => D-Fructose 6-phosphate. D-Fructose 1,6-bisphosphate + H2O <=> D-Fructose 6-phosphate + Orthophosphate (R00762, EC 3.1.3.11). Catalysed by fructose-1,6-bisphosphatase II / sedoheptulose-1,7-bisphosphatase: glpX (HB779_15490).
- D-Fructose 6-phosphate <=> D-Fructose 1,6-bisphosphate. Diphosphate + D-Fructose 6-phosphate <=> Orthophosphate + D-Fructose 1,6-bisphosphate (R00764, EC 2.7.1.90). Catalysed by ATP-dependent phosphofructokinase / diphosphate-dependent phosphofructokinase: HB779_24705.
- D-Fructose 1,6-bisphosphate <=> D-Glyceraldehyde 3-phosphate. D-Fructose 1,6-bisphosphate <=> Glycerone phosphate + D-Glyceraldehyde 3-phosphate (R01068, EC 4.1.2.13). Catalysed by fructose-bisphosphate aldolase, class I: HB779_02805.
- D-Glyceraldehyde 3-phosphate <=> Glycerone phosphate (R01015, EC 5.3.1.1). Catalysed by triosephosphate isomerase (TIM): HB779_13555.
- D-Fructose 1-phosphate <=> Glycerone phosphate + D-Glyceraldehyde (R02568, EC 4.1.2.13). Catalysed by fructose-bisphosphate aldolase, class I: HB779_02805.
- D-Mannose => D-Mannose 6-phosphate. Protein N(pi)-phospho-L-histidine + D-Mannose <=> Protein histidine + D-Mannose 6-phosphate (R02630, EC 2.7.1.191). Catalysed by mannose PTS system EIIA component: HB779_04460.
- L-Rhamnose <=> L-Rhamnulose (R02437, EC 5.3.1.14). Catalysed by L-rhamnose isomerase / sugar isomerase: rhaI (HB779_00890).
- 2-Dehydro-3-deoxy-L-rhamnonate => 2,4-Diketo-3-deoxy-L-fuconate. 2-Dehydro-3-deoxy-L-rhamnonate + NAD+ <=> 2,4-Diketo-3-deoxy-L-fuconate + NADH + H+ (R11339, EC 1.1.1.401). Catalysed by 2-dehydro-3-deoxy-L-rhamnonate dehydrogenase (NAD+): HB779_05315.
- D-Sorbitol <=> D-Fructose. D-Sorbitol + NAD+ <=> D-Fructose + NADH + H+ (R00875, EC 1.1.1.-). Catalysed by galactitol 2-dehydrogenase / sorbitol dehydrogenase: HB779_06055.
- alpha-D-Glucose <=> D-Fructose (R00878, EC 5.3.1.5). Catalysed by xylose isomerase: xylA (HB779_06265).
- D-Sorbitol => Sorbitol 6-phosphate. Protein N(pi)-phospho-L-histidine + D-Sorbitol <=> Protein histidine + Sorbitol 6-phosphate (R05820, EC 2.7.1.198). Catalysed by glucitol/sorbitol PTS system EIIA component: HB779_18900; glucitol/sorbitol PTS system EIIB component: HB779_18905.
- L-Fucose => L-Fucono-1,5-lactone. L-Fucose + NAD+ <=> L-Fucono-1,5-lactone + NADH + H+ (R08926, EC 1.1.1.122). Catalysed by D-threo-aldose 1-dehydrogenase: HB779_00350.
- L-Fuconate => 2-Dehydro-3-deoxy-L-fuconate. L-Fuconate <=> 2-Dehydro-3-deoxy-L-fuconate + H2O (R03688, EC 4.2.1.68). Catalysed by L-fuconate dehydratase: HB779_19950.
- 2-Dehydro-3-deoxy-L-fuconate => 2,4-Diketo-3-deoxy-L-fuconate. 2-Dehydro-3-deoxy-L-fuconate + NAD+ <=> 2,4-Diketo-3-deoxy-L-fuconate + NADH + H+ (R10690, EC 1.1.1.434). Catalysed by 2-dehydro-3-deoxy-L-fuconate 4-dehydrogenase: HB779_19960.
- alpha-L-Fucopyranose <=> beta-L-Fucopyranose (R10764, EC 5.1.3.29). Catalysed by L-fucose mutarotase: HB779_10445, HB779_23805.
- Mannitol <=> D-Fructose. Mannitol + NAD+ <=> D-Fructose + NADH + H+ (R00868, EC 1.1.1.67). Catalysed by mannitol 2-dehydrogenase: HB779_06060.
- D-Mannitol 1-phosphate <=> Mannitol. D-Mannitol 1-phosphate + H2O <=> Mannitol + Orthophosphate (R02167, EC 3.1.3.22). Catalysed by mannitol-1-/sugar-/sorbitol-6-phosphatase: HB779_16455.
